phytochelatins biosynthesis

Organism: Spirodela polyrhiza
Source: SpirodelaCyc enzyme list, placed on PMN pathways by enzyme name (computationally predicted pathway/genome database)

Identifier: PWY-6745
Synonyms: biosynthesis of heavy metal-binding ligands
Pathway class: Detoxification
Evidence in the reference record: computational

Summary (from the reference record of this pathway):
Phytochelatins are oligomers of glutathione that function as metal chelators and are vital for heavy metal detoxification by organisms [PMID 19224399]. They are widely distributed among living organisms including fungi, algae, nematodes and higher plants. Phytochelatins are formed by the action of the enzyme phytochelatin synthase [PMID 21369921]. The enzyme mechanism has been studied in detail and it appears that the substrate is glutathione molecules with blocked thiol groups. Increase in the amount of heavy metals leads to glutathione being blocked, which in turn results in increased phytochelatin synthase activity in the cells [PMID 19067014, 19017114]. In higher plants the phytochelatins are transported to the vacuoles for the sequestering of metal ions away from proteins in the cytosol.

Reaction steps:
1. a phytochelatin + glutathione => a phytochelatin + glycine (EC 2.3.2.15; 2.3.2.15-RXN)
   enzyme: phytochelatin synthase, encoded by SPIPO23G0021700, SPIPO15G0006300, SPIPO17G0049400, SPIPO15G0006200

Genes (4): SPIPO23G0021700, SPIPO15G0006300, SPIPO17G0049400, SPIPO15G0006200
